MapMan bin: RNA biosynthesis > DNA-dependent RNA polymerase (Pol) complexes > Pol II catalytic components
Species: Aquilegia oxysepala
Database: MapMan bin assignment (PLAZA 5.0)
Identifier: 15.1.2
Parent bin: RNA biosynthesis > DNA-dependent RNA polymerase (Pol) complexes
Child terms with annotated genes: RNA biosynthesis > DNA-dependent RNA polymerase (Pol) complexes > Pol II catalytic components > subunit 1 (2); RNA biosynthesis > DNA-dependent RNA polymerase (Pol) complexes > Pol II catalytic components > subunit 2 (1)

RNA biosynthesis > DNA-dependent RNA polymerase (Pol) complexes > Pol II catalytic components > subunit 1 (2):
Aqoxy5G00747, Aqoxy5G01098

RNA biosynthesis > DNA-dependent RNA polymerase (Pol) complexes > Pol II catalytic components > subunit 2 (1):
Aqoxy4G00850
